Glycogen biosynthesis in Leucopsar rothschildi

Class: Glycan biosynthesis. Proteins placed by automatic annotation (unreviewed entries).

Member: glycogen(starch) synthase (EC 2.4.1.11). Genes: Gys2 (LEUROT_R05228, A0A7K8E648)
  [(1->4)-alpha-D-glucosyl](n) + UDP-alpha-D-glucose = [(1->4)-alpha-D-glucosyl](n+1) + UDP + H(+) [RHEA:18549]
Member: UTP--glucose-1-phosphate uridylyltransferase (EC 2.7.7.9). Genes: Ugp2 (LEUROT_R05071, A0A7K8DTT0)
  alpha-D-glucose 1-phosphate + UTP + H(+) = UDP-alpha-D-glucose + diphosphate [RHEA:19889]
